Pathway: Chloroalkane and chloroalkene degradation - Paraburkholderia ginsengisoli
KEGG pathway pgis00625
Organism: Paraburkholderia ginsengisoli (Prokaryotes > Bacteria > Betaproteobacteria > Paraburkholderia)
The steps and any description are KEGG's general ones. This genome's genes are matched to them by orthology.
Class: Metabolism > Xenobiotics biodegradation and metabolism

Reactions:
- 2-Chloroethanol => Chloroacetaldehyde. 2-Chloroethanol + 2 Ferricytochrome c <=> Chloroacetaldehyde + 2 Ferrocytochrome c + 2 H+ (R05285, EC 1.1.2.8). Catalysed by alcohol dehydrogenase (cytochrome c): I6I06_22690.
- Chloroacetaldehyde => Chloroacetic acid. Chloroacetaldehyde + NAD+ + H2O <=> Chloroacetic acid + NADH + H+ (R05286, EC 1.2.1.3). Catalysed by aldehyde dehydrogenase (NAD+): I6I06_07635, I6I06_18545, I6I06_19210.
- Chloroacetic acid => Glycolate. Chloroacetic acid + H2O <=> Glycolate + Hydrochloric acid (R05287, EC 3.8.1.2, 3.8.1.3). Catalysed by 2-haloacid dehalogenase: I6I06_02685, I6I06_13825, I6I06_18825; haloacetate dehalogenase: I6I06_10465.
- trans-3-Chloro-2-propene-1-ol => trans-3-Chloroallyl aldehyde. trans-3-Chloro-2-propene-1-ol + NAD+ <=> trans-3-Chloroallyl aldehyde + NADH + H+ (R05233, EC 1.1.1.1). Catalysed by alcohol dehydrogenase: I6I06_18770; S-(hydroxymethyl)glutathione dehydrogenase / alcohol dehydrogenase: I6I06_15145; alcohol dehydrogenase, propanol-preferring: I6I06_24715.
- trans-3-Chloroallyl aldehyde => trans-3-Chloroacrylic acid. trans-3-Chloroallyl aldehyde + H2O <=> trans-3-Chloroacrylic acid + 2 H+ (R05237, EC 1.2.1.3). Catalysed by aldehyde dehydrogenase (NAD+): I6I06_07635, I6I06_18545, I6I06_19210.
- cis-3-Chloro-2-propene-1-ol => cis-3-Chloroallyl aldehyde. cis-3-Chloro-2-propene-1-ol + NAD+ <=> cis-3-Chloroallyl aldehyde + NADH + H+ (R05234, EC 1.1.1.1). Catalysed by alcohol dehydrogenase: I6I06_18770; S-(hydroxymethyl)glutathione dehydrogenase / alcohol dehydrogenase: I6I06_15145; alcohol dehydrogenase, propanol-preferring: I6I06_24715.
- cis-3-Chloroallyl aldehyde => cis-3-Chloroacrylic acid. cis-3-Chloroallyl aldehyde + H2O <=> cis-3-Chloroacrylic acid + 2 H+ (R05238, EC 1.2.1.3). Catalysed by aldehyde dehydrogenase (NAD+): I6I06_07635, I6I06_18545, I6I06_19210.
